Riboflavin metabolism - Comamonas odontotermitis
KEGG pathway codo00740
Organism: Comamonas odontotermitis (Prokaryotes > Bacteria > Betaproteobacteria > Comamonas)
Projected from a reference pathway through KEGG orthologs, so not all of it need apply to this organism.
Class: Metabolism > Metabolism of cofactors and vitamins

[Riboflavin biosynthesis, plants and bacteria, GTP => riboflavin/FMN/FAD (module M00125, complete in this genome)]
1) GTP => 2,5-Diamino-6-(5-phospho-D-ribosylamino)pyrimidin-4(3H)-one. GTP + 4 H2O <=> Formate + 2,5-Diamino-6-(5-phospho-D-ribosylamino)pyrimidin-4(3H)-one + 2 Orthophosphate (R00425, EC 3.5.4.25). Catalysed by 3,4-dihydroxy 2-butanone 4-phosphate synthase / GTP cyclohydrolase II: ribB (LAD35_06510).
2) 2,5-Diamino-6-(5-phospho-D-ribosylamino)pyrimidin-4(3H)-one => 5-Amino-6-(5'-phosphoribosylamino)uracil. 2,5-Diamino-6-(5-phospho-D-ribosylamino)pyrimidin-4(3H)-one + H2O <=> 5-Amino-6-(5'-phosphoribosylamino)uracil + Ammonia (R03459, EC 3.5.4.26). Catalysed by diaminohydroxyphosphoribosylaminopyrimidine deaminase / 5-amino-6-(5-phosphoribosylamino)uracil reductase: ribD (LAD35_04775).
3) 5-Amino-6-(5'-phosphoribosylamino)uracil => 5-Amino-6-(5'-phospho-D-ribitylamino)uracil. 5-Amino-6-(5'-phospho-D-ribitylamino)uracil + NADP+ <=> 5-Amino-6-(5'-phosphoribosylamino)uracil + NADPH + H+ (R03458, EC 1.1.1.193). Catalysed by diaminohydroxyphosphoribosylaminopyrimidine deaminase / 5-amino-6-(5-phosphoribosylamino)uracil reductase: ribD.
4) 5-Amino-6-(5'-phospho-D-ribitylamino)uracil => 5-Amino-6-(1-D-ribitylamino)uracil. 5-Amino-6-(5'-phospho-D-ribitylamino)uracil + H2O <=> 5-Amino-6-(1-D-ribitylamino)uracil + Orthophosphate (R07280, EC 3.1.3.104). Catalysed by FMN hydrolase / 5-amino-6-(5-phospho-D-ribitylamino)uracil phosphatase: LAD35_15965.
5) New starting compound: D-Ribulose 5-phosphate => L-3,4-Dihydroxybutan-2-one 4-phosphate. D-Ribulose 5-phosphate <=> L-3,4-Dihydroxybutan-2-one 4-phosphate + Formate (R07281, EC 4.1.99.12). Catalysed by 3,4-dihydroxy 2-butanone 4-phosphate synthase / GTP cyclohydrolase II: ribB.
6) 5-Amino-6-(1-D-ribitylamino)uracil + L-3,4-Dihydroxybutan-2-one 4-phosphate => 6,7-Dimethyl-8-(D-ribityl)lumazine. 5-Amino-6-(1-D-ribitylamino)uracil + L-3,4-Dihydroxybutan-2-one 4-phosphate <=> 6,7-Dimethyl-8-(D-ribityl)lumazine + 2 H2O + Orthophosphate (R04457, EC 2.5.1.78). Catalysed by 6,7-dimethyl-8-ribityllumazine synthase: LAD35_05810, ribH (LAD35_06505).
7) 6,7-Dimethyl-8-(D-ribityl)lumazine => Riboflavin. 2 6,7-Dimethyl-8-(D-ribityl)lumazine <=> Riboflavin + 5-Amino-6-(1-D-ribitylamino)uracil (R00066, EC 2.5.1.9). Catalysed by riboflavin synthase: LAD35_06160.
8) Riboflavin => FMN. ATP + Riboflavin <=> ADP + FMN (R00549, EC 2.7.1.26). Catalysed by riboflavin kinase / FMN adenylyltransferase: LAD35_16675.
9) FMN => FAD. ATP + FMN <=> Diphosphate + FAD (R00161, EC 2.7.7.2). Catalysed by riboflavin kinase / FMN adenylyltransferase: LAD35_16675.

[Further reactions]
  FMN => Riboflavin. FMN + H2O <=> Riboflavin + Orthophosphate (R00548, EC 3.1.3.102). Catalysed by FMN hydrolase / 5-amino-6-(5-phospho-D-ribitylamino)uracil phosphatase: LAD35_15965.
  Reduced FMN => Dimethylbenzimidazole. Reduced FMN + Oxygen <=> Dimethylbenzimidazole + D-Erythrose 4-phosphate + H2O (R09083, EC 1.13.11.79). Catalysed by 5,6-dimethylbenzimidazole synthase: bluB (LAD35_15490).
  FMN => Reduced FMN. Reduced FMN + NADP+ <=> FMN + NADPH + H+ (R05706, EC 1.5.1.38). Catalysed by FMN reductase: ssuE (LAD35_21515).

[Compounds on the reference map, across all species]
FAD; GTP; FMN; D-Ribulose 5-phosphate; Dimethylallyl diphosphate; Riboflavin; Ribitol; Reduced riboflavin; 5-Amino-6-(5'-phosphoribosylamino)uracil; 2,5-Diamino-6-(5-phospho-D-ribosylamino)pyrimidin-4(3H)-one; FADH2; Prenol; Lumichrome; Reduced FMN; Dimethylbenzimidazole; 6,7-Dimethyl-8-(D-ribityl)lumazine; 5-Amino-6-(5'-phospho-D-ribitylamino)uracil; 5-Amino-6-(1-D-ribitylamino)uracil; 7-Hydroxy-6-methyl-8-ribityllumazine; L-3,4-Dihydroxybutan-2-one 4-phosphate; 2-Amino-5-formylamino-6-(5-phospho-D-ribosylamino)pyrimidin-4(3H)-one; 2,5-Diamino-6-(5-phospho-D-ribitylamino)pyrimidin-4(3H)-one; Dimethylallyl phosphate; Prenylated FMNH2

[Modules complete in this genome]
  Riboflavin biosynthesis, plants and bacteria, GTP => riboflavin/FMN/FAD (M00125)

[Related pathways]
  Pentose phosphate pathway; Pentose and glucuronate interconversions; Purine metabolism; Porphyrin metabolism; Terpenoid backbone biosynthesis
